# Galactose metabolism - Thermus brevis PS18
KEGG pathway tbf00052
Organism: Thermus brevis PS18
Derived from the reference map by orthology, which does not show that the pathway is active here.
Only part of this genome's gene assignments is listed here.
Class: Metabolism > Carbohydrate metabolism

Reactions:
  D-Tagatose 6-phosphate <=> D-Tagatose 1,6-bisphosphate. D-Tagatose 6-phosphate + ATP <=> D-Tagatose 1,6-bisphosphate + ADP (R03236, EC 2.7.1.11). Catalysed by 6-phosphofructokinase 1: pfkA (KQ693_02505).
  D-Tagatose 6-phosphate <=> D-Tagatose 1,6-bisphosphate. CTP + D-Tagatose 6-phosphate <=> CDP + D-Tagatose 1,6-bisphosphate (R03237, EC 2.7.1.11). Catalysed by 6-phosphofructokinase 1: pfkA.
  D-Tagatose 6-phosphate <=> D-Tagatose 1,6-bisphosphate. UTP + D-Tagatose 6-phosphate <=> UDP + D-Tagatose 1,6-bisphosphate (R03238, EC 2.7.1.11). Catalysed by 6-phosphofructokinase 1: pfkA.
  D-Tagatose 6-phosphate <=> D-Tagatose 1,6-bisphosphate. ITP + D-Tagatose 6-phosphate <=> IDP + D-Tagatose 1,6-bisphosphate (R03239, EC 2.7.1.11). Catalysed by 6-phosphofructokinase 1: pfkA.
